L-proline degradation into L-glutamate in Andalucia godoyi

Class: Amino-acid degradation. Proteins placed by automatic annotation (unreviewed entries).

Sub-pathway: L-glutamate from L-proline
Step 2 of 2: L-glutamate gamma-semialdehyde dehydrogenase (EC 1.2.1.88). Genes: ANDGO_02808 (A0A8K0AI80)
  L-glutamate 5-semialdehyde + NAD(+) + H2O = L-glutamate + NADH + 2 H(+) [RHEA:30235]
